Glyoxylate Metabolism in Actinopolymorpha alba DSM 45243
Subsystem of EMBL GEMs Actinopolymorpha alba DSM 45243, a genome-scale metabolic model of Actinopolymorpha alba DSM 45243. It holds 3 reactions and 2 genes.
The model file names no subsystems; reactions are grouped by the subsystem or pathway that their identifiers have in BiGG, VMH, KEGG or MetaCyc, so a group may be only a fragment of its pathway.

1. Glycerate kinase (GLYCK), EC 2.7.1.31
   ATP + (R)-Glycerate -> 3-Phospho-D-glycerate + ADP + H+  (cytosol)
   Genes: WP_020573322.1

2. Glycolate dehydrogenase (NAD) (GLYCLTDx), EC 1.1.1.79
   Glyoxylate + H+ + NADH -> Glycolate + NAD+  (cytosol)
   Genes: WP_020574824.1

3. OXACOAL, EC 6.2.1.8
   ATP + CoA + Oxalate -> AMP + Oxalyl-CoA + Diphosphate  (cytosol)

Genes: WP_020573322.1, WP_020574824.1